Nitrotoluene degradation - Raphidiopsis curvata
KEGG pathway rcs00633
Organism: Raphidiopsis curvata (Prokaryotes > Bacteria > Cyanobacteriota > Raphidiopsis)
The steps and any description are KEGG's general ones. This genome's genes are matched to them by orthology.
Class: Metabolism > Xenobiotics biodegradation and metabolism

[Reactions]
  Trinitrotoluene => 4-Hydroxylamino-2,6-dinitrotoluene. Trinitrotoluene + 2 NADPH + 2 H+ <=> 4-Hydroxylamino-2,6-dinitrotoluene + 2 NADP+ + H2O (R08014, EC 1.-.-.-). Catalysed by N-ethylmaleimide reductase: NIES932_00790.
  Trinitrotoluene => 4-Hydroxylamino-2,6-dinitrotoluene. Trinitrotoluene + 2 NADH + 2 H+ <=> 4-Hydroxylamino-2,6-dinitrotoluene + 2 NAD+ + H2O (R08017, EC 1.-.-.-). Catalysed by N-ethylmaleimide reductase: NIES932_00790.
  Trinitrotoluene => 2-Hydroxylamino-4,6-dinitrotoluene. Trinitrotoluene + 2 NADH + 2 H+ <=> 2-Hydroxylamino-4,6-dinitrotoluene + 2 NAD+ + H2O (R08042, EC 1.-.-.-). Catalysed by N-ethylmaleimide reductase: NIES932_00790.
